Gluconeogenesis in Romboutsia maritimum

Class: Carbohydrate biosynthesis. Proteins placed by automatic annotation (unreviewed entries).

Member: fructose-bisphosphatase (EC 3.1.3.11). Genes: fbp (CHF27_001820, A0A371IWV5)
  beta-D-fructose 1,6-bisphosphate + H2O = beta-D-fructose 6-phosphate + phosphate [RHEA:11064]
Member: glucose-6-phosphate isomerase (EC 5.3.1.9). Genes: pgi (CHF27_003500, A0A371IVB9)
  alpha-D-glucose 6-phosphate = beta-D-fructose 6-phosphate [RHEA:11816]
Member: triose-phosphate isomerase (EC 5.3.1.1). Genes: tpiA (CHF27_003270, A0A371IV94)
  D-glyceraldehyde 3-phosphate = dihydroxyacetone phosphate [RHEA:18585]
Member: L-serine ammonia-lyase (EC 4.3.1.17). Genes: sdaAB (CHF27_005390, A0A371IU47)
  L-serine = pyruvate + NH4(+) [RHEA:19169]
Member: pyruvate carboxylase (EC 6.4.1.1). Genes: CHF27_011715 (A0A371IQI1)
  hydrogencarbonate + pyruvate + ATP = oxaloacetate + ADP + phosphate + H(+) [RHEA:20844]
